chorismate biosynthesis from 3-dehydroquinate

Organism: Ruegeria pomeroyi DSS-3
Source: RPOM246200Cyc 24.0 (computationally predicted pathway/genome database)

Reaction steps:
1. shikimate + NAD(P)+ => 3-dehydroshikimate + NAD(P)H + H+ (EC 1.1.1.282; RXN-7968)
   enzyme: shikimate dehydrogenase, encoded by SPO_RS19750; evidence: computational, PMID 15189570
   follows step 3
2. 3-dehydroquinate => H2O + 3-dehydroshikimate (EC 4.2.1.10; 3-DEHYDROQUINATE-DEHYDRATASE-RXN)
   enzyme: 3-dehydroquinate dehydratase, encoded by SPO_RS05760
   enzyme: 3-dehydroquinate dehydratase type II, encoded by SPO_RS10015
3. H+ + 3-dehydroshikimate + NADPH => shikimate + NADP+ (EC 1.1.1.25; SHIKIMATE-5-DEHYDROGENASE-RXN)
   enzyme: shikimate dehydrogenase, encoded by SPO_RS19750, SPO_RS12320
   follows step 1
4. shikimate + ATP => H+ + shikimate 3-phosphate + ADP (EC 2.7.1.71; SHIKIMATE-KINASE-RXN)
   enzyme: shikimate kinase, encoded by SPO_RS08310
5. shikimate 3-phosphate + phosphoenolpyruvate => 5-enolpyruvoyl-shikimate 3-phosphate + phosphate (EC 2.5.1.19; 2.5.1.19-RXN)
   enzyme: 3-phosphoshikimate 1-carboxyvinyltransferase, encoded by SPO_RS19855
6. 5-enolpyruvoyl-shikimate 3-phosphate => phosphate + chorismate (EC 4.2.3.5; CHORISMATE-SYNTHASE-RXN)
   enzyme: chorismate synthase, encoded by SPO_RS01360

Genes (7): SPO_RS19750, SPO_RS05760, SPO_RS10015, SPO_RS12320, SPO_RS08310, SPO_RS19855, SPO_RS01360

Identifier: PWY-6163
Pathway class: Chorismate Biosynthesis
Part of: chorismate biosynthesis I
Evidence: computational
